One subsystem of Gut microbiome atlas model msp_0937, a genome-scale metabolic model of unclassified Sutterellaceae (metagenomic species pangenome msp_0937): 10 reactions.
The model file names no subsystems; reactions are grouped by the subsystem or pathway that their identifiers have in BiGG, VMH, KEGG or MetaCyc, so a group may be only a fragment of its pathway.

1. Hexosaminidase, EC 3.2.1.52
   H2O + Chitobiose -> 2 N-Acetyl-D-glucosamine  (cytosol)

2. CTP:N-acylneuraminate cytidylyltransferase, EC 2.7.7.43
   CTP + Neu5Ac -> PPi + CMP-N-acetylneuraminate  (cytosol)

3. N-Acetylneuraminate pyruvate-lyase, EC 4.1.3.3
   Neu5Ac <-> Pyruvate + N-Acetyl-D-mannosamine  (cytosol)

4. D-Glucosamine 1-phosphate 1,6-phosphomutase, EC 5.4.2.10, 5.4.2.2
   D-Glucosamine1-phosphate <-> D-Glucosamine phosphate  (cytosol)

5. CTP:N-acylneuraminate cytidylyltransferase, EC 2.7.7.43
   CTP + NeuNGc -> PPi + CMP-NeuNGc  (cytosol)

6. Acetyl-CoA:D-glucosamine-1-phosphate N-acetyltransferase, EC 2.3.1.157, 2.3.1.4
   Acetyl-CoA + D-Glucosamine1-phosphate -> CoA + H+ + N-Acetyl-D-glucosamine1-phosphate  (cytosol)

7. UTP:N-acetyl-alpha-D-glucosamine-1-phosphate uridylyltransferase, EC 2.7.7.23
   UTP + N-Acetyl-D-glucosamine1-phosphate <-> PPi + UDP-N-acetylglucosamine  (cytosol)

8. Phosphoenolpyruvate:UDP-N-acetyl-D-glucosamine, EC 2.5.1.7
   UDP-N-acetylglucosamine + Phosphoenolpyruvate <-> Phosphate + H+ + UDP-N-acetylglucosamine enolpyruvate  (cytosol)

9. UDP-N-acetylmuramate:NADP+ oxidoreductase, EC 1.1.1.158
   NADH + H+ + UDP-N-acetylglucosamine enolpyruvate -> NAD + UDP-MurNAc  (cytosol)

10. UDP-N-acetylmuramate:NADP+ oxidoreductase, EC 1.1.1.158
   NADPH + H+ + UDP-N-acetylglucosamine enolpyruvate -> NADP + UDP-MurNAc  (cytosol)

Subsystem: Amino sugar and nucleotide sugar metabolism